Pathway: Galactose metabolism - Neisseria brasiliensis
KEGG pathway nbl00052
Organism: Neisseria brasiliensis (Prokaryotes > Bacteria > Betaproteobacteria > Neisseria)
The steps and any description are KEGG's general ones. This genome's genes are matched to them by orthology.
Class: Metabolism > Carbohydrate metabolism

## Galactose degradation, Leloir pathway, galactose => alpha-D-glucose-1P (module M00632, partly present)
1. D-Galactose <=> alpha-D-Galactose (R10619, EC 5.1.3.3). Catalysed by aldose 1-epimerase: GJV52_01040.
2. alpha-D-Galactose => alpha-D-Galactose 1-phosphate. Reaction R01092. No gene is listed for this step.
3. alpha-D-Galactose 1-phosphate + UDP-glucose <=> UDP-alpha-D-galactose + D-Glucose 1-phosphate. Reaction R00955. No gene is listed for this step.
4. UDP-alpha-D-galactose <=> UDP-glucose. UDP-glucose <=> UDP-alpha-D-galactose (R00291, EC 5.1.3.2). Catalysed by UDP-glucose 4-epimerase: galE (GJV52_06915).

## Further reactions
alpha-D-Glucose <=> alpha-D-Glucose 6-phosphate. ATP + alpha-D-Glucose <=> ADP + alpha-D-Glucose 6-phosphate (R01786, EC 2.7.1.2). Catalysed by glucokinase: GJV52_08775.
D-Glucose 1-phosphate <=> UDP-glucose. UTP + D-Glucose 1-phosphate <=> Diphosphate + UDP-glucose (R00289, EC 2.7.7.9). Catalysed by UTP--glucose-1-phosphate uridylyltransferase: galU (GJV52_01500).
D-Glucose 1-phosphate <=> alpha-D-Glucose 6-phosphate (R00959, EC 5.4.2.2). Catalysed by phosphoglucomutase: GJV52_01030.
